One subsystem of EMBL GEMs Kitasatospora mediocidica KCTC 9733, a genome-scale metabolic model of Kitasatospora mediocidica KCTC 9733: 3 reactions and 5 genes.
The model file names no subsystems; reactions are grouped by the subsystem or pathway that their identifiers have in BiGG, VMH, KEGG or MetaCyc, so a group may be only a fragment of its pathway.

- Glycolate + O2 => Glyoxylate + Hydrogen peroxide in the cytosol. Glycolate oxidase (EC 1.1.3.15), encoded by WP_083975336.1.
- Glyoxylate + H2O + NAD+ => 2 H+ + NADH + Oxalate in the cytosol. Glyoxylate oxidase, encoded by WP_035804432.1 or WP_035805391.1 or WP_083975214.1.
- Glycine + H2O + O2 => Glyoxylate + Hydrogen peroxide + Ammonium in the cytosol. Glycine oxidase (EC 1.4.3.19, 1.4.3.3), encoded by WP_035804771.1.

Subsystem: Glyoxylate and dicarboxylate metabolism